beta-Lactam resistance - Maribacter hydrothermalis
KEGG pathway mart01501
Organism: Maribacter hydrothermalis (Prokaryotes > Bacteria > Bacteroidota > Maribacter)
Genes are placed on KEGG's reference pathway by orthology. The organism may not use every step.
Class: Human Diseases > Drug resistance: antimicrobial

## Interactions and regulation (reference wiring, genes placed by orthology)
Key: -> activation, -| inhibition, => induced expression, =| repressed expression, --- binding, -+- dissociation, ..> indirect effect, -/- lost interaction, ... state change.
BTR34_14580 [nagZ]/BTR34_14720 [nagZ] -| BTR34_10655 [blaI]/BTR34_10560 [blaI] (indirect effect)
BTR34_10655 [blaI]/BTR34_10560 [blaI] =| BTR34_12415 [penP]
BTR34_15755 [ampC] -| beta-Lactam antibiotics
beta-Lactam antibiotics -| BTR34_08825 [mrcA]/BTR34_03190 [mrcA]; BTR34_05880 [mrdA]; BTR34_04115 [ftsI]; the complex of BTR34_02355 [acrB] + BTR34_02360 [acrA]/BTR34_07525 [acrA]/BTR34_07560 [acrA] + BTR34_06495 [tolC] group (BTR34_06495 [tolC], BTR34_11200 [tolC], BTR34_17465 [tolC], BTR34_09475 [tolC], BTR34_05675 [tolC], BTR34_02350 [tolC], BTR34_07535 [oprM], BTR34_07570 [oprM])
beta-Lactam antibiotics -> BTR34_14585 [ampG] (indirect effect)
beta-Lactam antibiotics -> BTR34_10650 [blaR1]/BTR34_10565 [blaR1]
BTR34_10650 [blaR1]/BTR34_10565 [blaR1] -| BTR34_10655 [blaI]/BTR34_10560 [blaI]
BTR34_14585 [ampG] -> BTR34_14580 [nagZ]/BTR34_14720 [nagZ] (indirect effect)
BTR34_12415 [penP] -| beta-Lactam antibiotics

## Genes
BTR34_14585: MFS transporter [K08218]
BTR34_14580: glycoside hydrolase [K01207; EC 3.2.1.52]
BTR34_14720: beta-N-acetylglucosaminidase [K01207; EC 3.2.1.52]
BTR34_15755: serine hydrolase [K01467; EC 3.5.2.6]
BTR34_10650: hypothetical protein [K02172]
BTR34_10565: hypothetical protein [K02172]
BTR34_10655: penicillinase repressor [K02171]
BTR34_10560: CopY family transcriptional repressor [K02171]
BTR34_12415: hypothetical protein [K17836; EC 3.5.2.6]
BTR34_02360: efflux transporter periplasmic adaptor subunit [K03585]
BTR34_07525: efflux transporter periplasmic adaptor subunit [K03585]
BTR34_07560: efflux transporter periplasmic adaptor subunit [K03585]
BTR34_02355: acriflavin resistance protein [K18138]
BTR34_07535: hypothetical protein [K18139]
BTR34_07570: RND transporter [K18139]
BTR34_06495: transporter [K12340]
BTR34_11200: transporter [K12340]
BTR34_17465: hypothetical protein [K12340]
BTR34_09475: transporter [K12340]
BTR34_05675: transporter [K12340]
BTR34_02350: transporter [K12340]
BTR34_08825: penicillin-binding protein [K05366; EC 2.4.99.28, 3.4.16.4]
BTR34_03190: penicillin-binding protein [K05366; EC 2.4.99.28, 3.4.16.4]
BTR34_05880: penicillin-binding protein 2 [K05515; EC 3.4.16.4]
BTR34_04115: penicillin-binding protein [K03587; EC 3.4.16.4]

## Modules complete in this genome
beta-Lactam resistance, Bla system (M00627)
